Pathway: Novobiocin biosynthesis - Pseudoxanthomonas koreensis
KEGG pathway pkq00401
Organism: Pseudoxanthomonas koreensis (Prokaryotes > Bacteria > other Gammaproteobacteria > Pseudoxanthomonas)
The steps and any description are KEGG's general ones. This genome's genes are matched to them by orthology.
Only part of this genome's gene assignments is listed here.
Class: Metabolism > Biosynthesis of other secondary metabolites

## Reactions
* L-Tyrosine <=> 3-(4-Hydroxyphenyl)pyruvate. L-Tyrosine + 2-Oxoglutarate <=> 3-(4-Hydroxyphenyl)pyruvate + L-Glutamate (R00734, EC 2.6.1.9). Catalysed by histidinol-phosphate aminotransferase: hisC (ACEJ41_07785).
